Organism: Sphingorhabdus pulchriflava. Proteins placed by automatic annotation (unreviewed entries).

Member: glycerol-3-phosphate dehydrogenase [NAD(P)(+)] (EC 1.1.1.94); glycerol-3-phosphate dehydrogenase (NAD(+)) (EC 1.1.1.8). Genes: gpsA (DXH95_15055, A0A371B2D4)
  sn-glycerol 3-phosphate + NAD(+) = dihydroxyacetone phosphate + NADH + H(+) [RHEA:11092]
  sn-glycerol 3-phosphate + NADP(+) = dihydroxyacetone phosphate + NADPH + H(+) [RHEA:11096]

Pathway: glycerophospholipid metabolism (membrane lipid metabolism) in Sphingorhabdus pulchriflava.
